MapMan bin: Vesicle trafficking > post-Golgi trafficking > vesicle tethering > Golgin-mediated tethering
Species: Cardamine hirsuta
Database: MapMan bin assignment (PLAZA 5.0)
Identifier: 22.3.4.10
Parent bin: Vesicle trafficking > post-Golgi trafficking > vesicle tethering
Child terms with annotated genes: Vesicle trafficking > post-Golgi trafficking > vesicle tethering > Golgin-mediated tethering > golgin (GRIP) (1); Vesicle trafficking > post-Golgi trafficking > vesicle tethering > Golgin-mediated tethering > golgin (CASP) (1); Vesicle trafficking > post-Golgi trafficking > vesicle tethering > Golgin-mediated tethering > golgin (GC1) (1); Vesicle trafficking > post-Golgi trafficking > vesicle tethering > Golgin-mediated tethering > golgin (GC2) (2); Vesicle trafficking > post-Golgi trafficking > vesicle tethering > Golgin-mediated tethering > golgin (GC3/GC4) (1); Vesicle trafficking > post-Golgi trafficking > vesicle tethering > Golgin-mediated tethering > golgin (GC5/TMF) (1); Vesicle trafficking > post-Golgi trafficking > vesicle tethering > Golgin-mediated tethering > golgin (GC6) (1)

Vesicle trafficking > post-Golgi trafficking > vesicle tethering > Golgin-mediated tethering > golgin (GRIP) (1):
- CARHR281730

Vesicle trafficking > post-Golgi trafficking > vesicle tethering > Golgin-mediated tethering > golgin (CASP) (1):
- CARHR093830

Vesicle trafficking > post-Golgi trafficking > vesicle tethering > Golgin-mediated tethering > golgin (GC1) (1):
CARHR110390

Vesicle trafficking > post-Golgi trafficking > vesicle tethering > Golgin-mediated tethering > golgin (GC2) (2):
- CARHR018770
- CARHR018760

Vesicle trafficking > post-Golgi trafficking > vesicle tethering > Golgin-mediated tethering > golgin (GC3/GC4) (1):
CARHR141460

Vesicle trafficking > post-Golgi trafficking > vesicle tethering > Golgin-mediated tethering > golgin (GC5/TMF) (1):
- CARHR143590

Vesicle trafficking > post-Golgi trafficking > vesicle tethering > Golgin-mediated tethering > golgin (GC6) (1):
- CARHR148900
